Pyridoxal 5'-phosphate salvage in Pseudomonas vranovensis

Class: Cofactor metabolism. Proteins placed by automatic annotation (unreviewed entries).

Sub-pathway: pyridoxal 5'-phosphate from pyridoxal
Step 1 of 1: pyridoxal kinase (EC 2.7.1.35). Genes: pdxY (BHU25_18555, A0A423D7J7)
  pyridoxal + ATP = pyridoxal 5'-phosphate + ADP + H(+) [RHEA:10224]

Sub-pathway: pyridoxal 5'-phosphate from pyridoxine 5'-phosphate
Step 1 of 1: pyridoxal 5'-phosphate synthase (EC 1.4.3.5). Genes: pdxH (BHU25_13060, A0A423DQW6), pdxH (BHU25_01860, A0A423DZM6)
  pyridoxine 5'-phosphate + O2 = pyridoxal 5'-phosphate + H2O2 [RHEA:15149]
  pyridoxamine 5'-phosphate + O2 + H2O = pyridoxal 5'-phosphate + H2O2 + NH4(+) [RHEA:15817]
